Organism: Pseudomonas simiae. Proteins placed by automatic annotation (unreviewed entries).

Sub-pathway: menaquinol from 1,4-dihydroxy-2-naphthoate
Step 2 of 2: demethylmenaquinone methyltransferase (EC 2.1.1.163); 2-methoxy-6-polyprenyl-1,4-benzoquinol methylase (EC 2.1.1.201). Genes: ubiE (PS417_01870, A0A1N7TUD2)
  a 2-demethylmenaquinol + S-adenosyl-L-methionine = a menaquinol + S-adenosyl-L-homocysteine + H(+) [RHEA:42640]
  a 2-methoxy-6-(all-trans-polyprenyl)benzene-1,4-diol + S-adenosyl-L-methionine = a 5-methoxy-2-methyl-3-(all-trans-polyprenyl)benzene-1,4-diol + S-adenosyl-L-homocysteine + H(+) [RHEA:28286]

Pathway: menaquinone biosynthesis (quinol/quinone metabolism) in Pseudomonas simiae.
